Pathway: Folate biosynthesis - Serratia sp. AS12
KEGG pathway srs00790
Organism: Serratia sp. AS12 (Prokaryotes > Bacteria > Enterobacteria > Serratia)
Projected from a reference pathway through KEGG orthologs, so not all of it need apply to this organism.
Class: Metabolism > Metabolism of cofactors and vitamins

[Tetrahydrofolate biosynthesis, GTP => THF (module M00126, complete in this genome)]
1. GTP => Formamidopyrimidine nucleoside triphosphate. GTP + H2O <=> Formamidopyrimidine nucleoside triphosphate (R00428, EC 3.5.4.16). Catalysed by GTP cyclohydrolase IA: SerAS12_1529; GTP cyclohydrolase IB: SerAS12_2625.
2. Formamidopyrimidine nucleoside triphosphate => 2,5-Diaminopyrimidine nucleoside triphosphate. Formamidopyrimidine nucleoside triphosphate + H2O <=> 2,5-Diaminopyrimidine nucleoside triphosphate + Formate (R05046, EC 3.5.4.16). Catalysed by GTP cyclohydrolase IA: SerAS12_1529; GTP cyclohydrolase IB: SerAS12_2625.
3. 2,5-Diaminopyrimidine nucleoside triphosphate <=> 2,5-Diamino-6-(5'-triphosphoryl-3',4'-trihydroxy-2'-oxopentyl)-amino-4-oxopyrimidine (R05048, EC 3.5.4.16). Catalysed by GTP cyclohydrolase IA: SerAS12_1529; GTP cyclohydrolase IB: SerAS12_2625.
4. 2,5-Diamino-6-(5'-triphosphoryl-3',4'-trihydroxy-2'-oxopentyl)-amino-4-oxopyrimidine => 7,8-Dihydroneopterin 3'-triphosphate. 7,8-Dihydroneopterin 3'-triphosphate + H2O <=> 2,5-Diamino-6-(5'-triphosphoryl-3',4'-trihydroxy-2'-oxopentyl)-amino-4-oxopyrimidine (R04639, EC 3.5.4.16). Catalysed by GTP cyclohydrolase IA: SerAS12_1529; GTP cyclohydrolase IB: SerAS12_2625.
5. 7,8-Dihydroneopterin 3'-triphosphate => Dihydroneopterin phosphate. 7,8-Dihydroneopterin 3'-triphosphate + H2O <=> Dihydroneopterin phosphate + Diphosphate (R04638, EC 3.6.1.67). Catalysed by dihydroneopterin triphosphate diphosphatase: SerAS12_2874.
6. Dihydroneopterin phosphate => 7,8-Dihydroneopterin. Reaction R04621. No gene is listed for this step.
  Alternative to steps 5-6: 7,8-Dihydroneopterin 3'-triphosphate => 7,8-Dihydroneopterin. 7,8-Dihydroneopterin 3'-triphosphate + 3 H2O <=> 7,8-Dihydroneopterin + 3 Orthophosphate (R04620, EC 3.1.3.1). Catalysed by alkaline phosphatase: SerAS12_1499, SerAS12_4394.
7. 7,8-Dihydroneopterin => 6-(Hydroxymethyl)-7,8-dihydropterin. 7,8-Dihydroneopterin <=> Glycolaldehyde + 6-(Hydroxymethyl)-7,8-dihydropterin (R03504, EC 4.1.2.25). Catalysed by 7,8-dihydroneopterin aldolase/epimerase/oxygenase: SerAS12_4404.
8. 6-(Hydroxymethyl)-7,8-dihydropterin => 6-Hydroxymethyl-7,8-dihydropterin diphosphate. ATP + 6-(Hydroxymethyl)-7,8-dihydropterin <=> AMP + 6-Hydroxymethyl-7,8-dihydropterin diphosphate (R03503, EC 2.7.6.3). Catalysed by 2-amino-4-hydroxy-6-hydroxymethyldihydropteridine diphosphokinase: SerAS12_4196.
9. From the product of step 7: 6-(Hydroxymethyl)-7,8-dihydropterin => Dihydropteroate. 6-(Hydroxymethyl)-7,8-dihydropterin + 4-Aminobenzoate <=> Dihydropteroate + H2O (R03066, EC 2.5.1.15). Catalysed by dihydropteroate synthase: SerAS12_0424.
10. From the product of step 8: 6-Hydroxymethyl-7,8-dihydropterin diphosphate => Dihydropteroate. 6-Hydroxymethyl-7,8-dihydropterin diphosphate + 4-Aminobenzoate <=> Diphosphate + Dihydropteroate (R03067, EC 2.5.1.15). Catalysed by dihydropteroate synthase: SerAS12_0424.
11. Dihydropteroate => Dihydrofolate. ATP + Dihydropteroate + L-Glutamate <=> ADP + Orthophosphate + Dihydrofolate (R02237, EC 6.3.2.12, 6.3.2.17). Catalysed by dihydrofolate synthase / folylpolyglutamate synthase: SerAS12_3530.
12. Dihydrofolate <=> Tetrahydrofolate. Tetrahydrofolate + NAD+ <=> Dihydrofolate + NADH + H+ (R00936, EC 1.5.1.3). Catalysed by dihydrofolate reductase: SerAS12_0654; dihydromonapterin reductase / dihydrofolate reductase: SerAS12_2584. Alternatively: Tetrahydrofolate + NADP+ <=> Dihydrofolate + NADPH + H+ (R00939, EC 1.5.1.3). Catalysed by dihydrofolate reductase: SerAS12_0654; dihydromonapterin reductase / dihydrofolate reductase: SerAS12_2584.

[PreQ1 biosynthesis, GTP => 7-Aminomethyl-7-deazaguanine (module M00988, complete in this genome)]
1. GTP => Formamidopyrimidine nucleoside triphosphate. Reaction R00428 (SerAS12_1529, SerAS12_2625), as in step 1 of module M00126.
2. Formamidopyrimidine nucleoside triphosphate => 2,5-Diaminopyrimidine nucleoside triphosphate. Reaction R05046 (SerAS12_1529, SerAS12_2625), as in step 2 of module M00126.
3. 2,5-Diaminopyrimidine nucleoside triphosphate => 2,5-Diamino-6-(5'-triphosphoryl-3',4'-trihydroxy-2'-oxopentyl)-amino-4-oxopyrimidine. Reaction R05048 (SerAS12_1529, SerAS12_2625), as in step 3 of module M00126.
4. 2,5-Diamino-6-(5'-triphosphoryl-3',4'-trihydroxy-2'-oxopentyl)-amino-4-oxopyrimidine => 7,8-Dihydroneopterin 3'-triphosphate. Reaction R04639 (SerAS12_1529, SerAS12_2625), as in step 4 of module M00126.
5. 7,8-Dihydroneopterin 3'-triphosphate => 6-Carboxy-5,6,7,8-tetrahydropterin. 7,8-Dihydroneopterin 3'-triphosphate + H2O <=> 6-Carboxy-5,6,7,8-tetrahydropterin + Acetaldehyde + Triphosphate (R09959, EC 4.1.2.50). Catalysed by 6-pyruvoyltetrahydropterin/6-carboxytetrahydropterin synthase: SerAS12_0739.
6. 6-Carboxy-5,6,7,8-tetrahydropterin => 7-Carboxy-7-carbaguanine. 6-Carboxy-5,6,7,8-tetrahydropterin <=> 7-Carboxy-7-carbaguanine + Ammonia (R10002, EC 4.3.99.3). Catalysed by 7-carboxy-7-deazaguanine synthase: SerAS12_0738.
7. 7-Carboxy-7-carbaguanine => 7-Cyano-7-carbaguanine. 2 ATP + Ammonia + 7-Carboxy-7-carbaguanine <=> 2 AMP + 2 Diphosphate + 7-Cyano-7-carbaguanine (R09978, EC 6.3.4.20). Catalysed by 7-cyano-7-deazaguanine synthase: SerAS12_1015.
8. 7-Cyano-7-carbaguanine => 7-Aminomethyl-7-carbaguanine. 7-Aminomethyl-7-carbaguanine + 2 NADP+ <=> 7-Cyano-7-carbaguanine + 2 NADPH + 2 H+ (R07605, EC 1.7.1.13). Catalysed by 7-cyano-7-deazaguanine reductase: SerAS12_3990, SerAS12_4331.

[Molybdenum cofactor biosynthesis, GTP => molybdenum cofactor (module M00880, complete in this genome)]
1. GTP => (8S)-3',8-Cyclo-7,8-dihydroguanosine 5'-triphosphate. GTP + S-Adenosyl-L-methionine + Reduced acceptor <=> (8S)-3',8-Cyclo-7,8-dihydroguanosine 5'-triphosphate + 5'-Deoxyadenosine + L-Methionine + Acceptor (R09394, EC 4.1.99.22). Catalysed by GTP 3',8-cyclase: SerAS12_1287, SerAS12_3710.
2. (8S)-3',8-Cyclo-7,8-dihydroguanosine 5'-triphosphate => Precursor Z. (8S)-3',8-Cyclo-7,8-dihydroguanosine 5'-triphosphate + H2O <=> Precursor Z + Diphosphate (R11372, EC 4.6.1.17). Catalysed by cyclic pyranopterin monophosphate synthase: SerAS12_1289.
3. Precursor Z => Molybdopterin. Precursor Z + 2 Thiocarboxy-[sulfur-carrier protein] <=> Molybdopterin + 2 Sulfur-carrier protein (R09395, EC 2.8.1.12). Catalysed by molybdopterin synthase catalytic subunit: SerAS12_1291, SerAS12_3708.
4. Molybdopterin => Adenylated molybdopterin. ATP + Molybdopterin <=> Diphosphate + Adenylated molybdopterin (R09726, EC 2.7.7.75). Catalysed by molybdopterin adenylyltransferase: SerAS12_1288; molybdopterin adenylyltransferase: SerAS12_0629.
5. Adenylated molybdopterin => Molybdoenzyme molybdenum cofactor. Adenylated molybdopterin + Molybdate <=> Molybdoenzyme molybdenum cofactor + AMP + H2O (R09735, EC 2.10.1.1). Catalysed by molybdopterin molybdotransferase: SerAS12_1516.

[Further reactions]
  GTP => 2,5-Diamino-6-(5-phospho-D-ribosylamino)pyrimidin-4(3H)-one. GTP + 4 H2O <=> Formate + 2,5-Diamino-6-(5-phospho-D-ribosylamino)pyrimidin-4(3H)-one + 2 Orthophosphate (R00425, EC 3.5.4.25). Catalysed by GTP cyclohydrolase II: SerAS12_2649.
  7,8-Dihydroneopterin 3'-triphosphate => 6-Pyruvoyltetrahydropterin. 7,8-Dihydroneopterin 3'-triphosphate <=> 6-Pyruvoyltetrahydropterin + Triphosphate (R04286, EC 4.2.3.12). Catalysed by 6-pyruvoyltetrahydropterin/6-carboxytetrahydropterin synthase: SerAS12_0739.
  7,8-Dihydroneopterin 3'-triphosphate <=> 7,8-Dihydromonapterin 3'-triphosphate (R11082, EC 5.1.99.7). Catalysed by D-erythro-7,8-dihydroneopterin triphosphate epimerase: SerAS12_3520.
  7,8-Dihydroneopterin => 7,8-Dihydroxanthopterin. 7,8-Dihydroneopterin + Oxygen <=> 7,8-Dihydroxanthopterin + Formate + Glycolaldehyde (R11037, EC 1.13.11.81). Catalysed by 7,8-dihydroneopterin aldolase/epimerase/oxygenase: SerAS12_4404.
  7,8-Dihydroneopterin <=> 7,8-Dihydromonapterin (R11073, EC 5.1.99.8). Catalysed by 7,8-dihydroneopterin aldolase/epimerase/oxygenase: SerAS12_4404.
  7,8-Dihydromonapterin => 5,6,7,8-Tetrahydromonapterin. 5,6,7,8-Tetrahydromonapterin + NADP+ <=> 7,8-Dihydromonapterin + NADPH + H+ (R11019, EC 1.5.1.50). Catalysed by dihydromonapterin reductase / dihydrofolate reductase: SerAS12_2584.
  Dihydrofolate <=> Folate. Dihydrofolate + NAD+ <=> Folate + NADH + H+ (R02235, EC 1.5.1.3). Catalysed by dihydrofolate reductase: SerAS12_0654.
  Folate => Tetrahydrofolate. Tetrahydrofolate + 2 NAD+ <=> Folate + 2 NADH + 2 H+ (R00937, EC 1.5.1.3). Catalysed by dihydrofolate reductase: SerAS12_0654.
  Tetrahydrofolate <=> THF-L-glutamate. ATP + Tetrahydrofolate + L-Glutamate <=> ADP + Orthophosphate + THF-L-glutamate (R00942, EC 6.3.2.17). Catalysed by dihydrofolate synthase / folylpolyglutamate synthase: SerAS12_3530.
  Folate => Tetrahydrofolate. Tetrahydrofolate + 2 NADP+ <=> Folate + 2 NADPH + 2 H+ (R00940, EC 1.5.1.3). Catalysed by dihydrofolate reductase: SerAS12_0654.
  Dihydrofolate <=> Folate. Dihydrofolate + NADP+ <=> Folate + NADPH + H+ (R02236, EC 1.5.1.3). Catalysed by dihydrofolate reductase: SerAS12_0654.
  7,8-Dihydrobiopterin => Tetrahydrobiopterin. Tetrahydrobiopterin + NADP+ <=> 7,8-Dihydrobiopterin + NADPH + H+ (R11765, EC 1.5.1.3). Catalysed by dihydrofolate reductase: SerAS12_0654.
  Molybdoenzyme molybdenum cofactor => Guanylyl molybdenum cofactor. Molybdoenzyme molybdenum cofactor + GTP <=> Guanylyl molybdenum cofactor + Diphosphate (R11581, EC 2.7.7.77). Catalysed by molybdenum cofactor guanylyltransferase: SerAS12_4979.
  Molybdoenzyme molybdenum cofactor => Cytidylyl molybdenum cofactor. Molybdoenzyme molybdenum cofactor + CTP <=> Cytidylyl molybdenum cofactor + Diphosphate (R11582, EC 2.7.7.76). Catalysed by molybdenum cofactor cytidylyltransferase: SerAS12_4223.
  Chorismate => 4-Amino-4-deoxychorismate. Chorismate + L-Glutamine <=> 4-Amino-4-deoxychorismate + L-Glutamate (R01716, EC 2.6.1.85). Catalysed by para-aminobenzoate synthetase component II: SerAS12_4676; para-aminobenzoate synthetase component I: SerAS12_2905.
  4-Amino-4-deoxychorismate => 4-Aminobenzoate. 4-Amino-4-deoxychorismate <=> 4-Aminobenzoate + Pyruvate (R05553, EC 4.1.3.38). Catalysed by 4-amino-4-deoxychorismate lyase: SerAS12_1855.
  THF-polyglutamate <=> THF-polyglutamate. ATP + THF-polyglutamate(n) + L-Glutamate <=> ADP + Orthophosphate + THF-polyglutamate(n+1) (R04241, EC 6.3.2.17). Catalysed by dihydrofolate synthase / folylpolyglutamate synthase: SerAS12_3530.

[Compounds on the reference map, across all species]
GTP; Tetrahydrofolate; 5-Phospho-alpha-D-ribose 1-diphosphate; 4-Hydroxybenzoate; Chorismate; Glycolaldehyde; Dihydrobiopterin; Tetrahydrobiopterin; Dihydrofolate; Folate; 4-Aminobenzoate; Sepiapterin; Dihydropteroate; 5,6,7,8-Tetrahydromethanopterin; 6-(Hydroxymethyl)-7,8-dihydropterin; 2,5-Diamino-6-(5-phospho-D-ribosylamino)pyrimidin-4(3H)-one; Pyrimidodiazepine; 7,8-Dihydrobiopterin; THF-polyglutamate; 6-Pyruvoyltetrahydropterin; 6-Lactoyl-5,6,7,8-tetrahydropterin; 6-Hydroxymethyl-7,8-dihydropterin diphosphate; 7,8-Dihydroneopterin; 7,8-Dihydroneopterin 3'-triphosphate; Formamidopyrimidine nucleoside triphosphate; 2,5-Diaminopyrimidine nucleoside triphosphate; Molybdopterin; Dihydroneopterin phosphate; Neopterin; 7,8-Dihydromethanopterin; 2,5-Diamino-6-(5'-triphosphoryl-3',4'-trihydroxy-2'-oxopentyl)-amino-4-oxopyrimidine; Biopterin; THF-L-glutamate; 4-Amino-4-deoxychorismate; 4a-Hydroxytetrahydrobiopterin; 7-Cyano-7-carbaguanine; 7-Aminomethyl-7-carbaguanine; Molybdoenzyme molybdenum cofactor; Precursor Z; Tetrahydrosarcinapterin; Adenylated molybdopterin; Guanylyl molybdenum cofactor; 6-Carboxy-5,6,7,8-tetrahydropterin; 7-Carboxy-7-carbaguanine; L-threo-Tetrahydrobiopterin; 4-(beta-D-Ribofuranosyl)aniline 5'-phosphate; N-[(7,8-Dihydropterin-6-yl)methyl]-4-(beta-D-ribofuranosyl)aniline 5'-phosphate; 7,8-Dihydroneopterin 2'-phosphate; 7,8-Dihydroneopterin 2',3'-cyclic phosphate; 5,6,7,8-Tetrahydromonapterin; 7,8-Dihydromonapterin; 7,8-Dihydroxanthopterin; 7,8-Dihydromonapterin 3'-triphosphate; 4-(beta-D-Ribofuranosyl)phenol 5'-phosphate; (8S)-3',8-Cyclo-7,8-dihydroguanosine 5'-triphosphate; Cytidylyl molybdenum cofactor; Thio-molybdenum cofactor; 6-(1'-Hydroxy-2'-oxopropyl)-tetrahydropterin

[Modules complete in this genome]
  Tetrahydrofolate biosynthesis, GTP => THF (M00126)
  Molybdenum cofactor biosynthesis, GTP => molybdenum cofactor (M00880)
  PreQ1 biosynthesis, GTP => 7-Aminomethyl-7-deazaguanine (M00988)

[Related pathways]
  Purine metabolism; Benzoate degradation; Phenylalanine, tyrosine and tryptophan biosynthesis; One carbon pool by folate; Methane metabolism
